Organism: Zea mays Ki11
Source: MaizeGDB_E2P2_Ki11 E2P2 pathway table (computationally predicted pathway/genome database)
The source copy stores no step order; order and directions below are inferred from shared metabolites.

Steps:
1. a (5Z)-alkan-5-enoyl-CoA + dioxygen => a (2E,5Z)-alka-2,5-dienoyl-CoA + hydrogen peroxide (EC 1.3.3.6)
   enzyme: acyl-CoA oxidase, encoded by Zm00030ab082930, Zm00030ab123410, Zm00030ab147810, Zm00030ab167290, Zm00030ab170080, Zm00030ab261560, Zm00030ab269810, Zm00030ab282730, Zm00030ab378740, Zm00030ab382570
2. a (2E,5Z)-alka-2,5-dienoyl-CoA <=> a (3E,5Z)-alka-3,5-dienoyl-CoA (EC 5.3.3.8)
   enzyme: Delta(3)-Delta(2)-enoyl-CoA isomerase, encoded by Zm00030ab120160, Zm00030ab196830, Zm00030ab204730, Zm00030ab238900, Zm00030ab238910, Zm00030ab238920, Zm00030ab261860, Zm00030ab286540, Zm00030ab294290, Zm00030ab340510, Zm00030ab342910
3. a (2E,4E)-2,4-dienoyl-CoA + NADPH => a (3E)-3-enoyl-CoA + NADP+ (EC 1.3.1.34)
   enzyme: 2,4-dienoyl-CoA reductase [(2E)-enoyl-CoA-producing], encoded by Zm00030ab070390, Zm00030ab434840

Genes (23): Zm00030ab082930, Zm00030ab123410, Zm00030ab147810, Zm00030ab167290, Zm00030ab170080, Zm00030ab261560, Zm00030ab269810, Zm00030ab282730, Zm00030ab378740, Zm00030ab382570, Zm00030ab120160, Zm00030ab196830, Zm00030ab204730, Zm00030ab238900, Zm00030ab238910, Zm00030ab238920, Zm00030ab261860, Zm00030ab286540, Zm00030ab294290, Zm00030ab340510, Zm00030ab342910, Zm00030ab070390, Zm00030ab434840

The pathway described above is: fatty acid beta-oxidation V (unsaturated, odd number, di-isomerase-dependent)

Identifier: PWY-6837
Pathway class: Fatty Acid Degradation
Linked pathways: a (2E)-2-enoyl-CoA -> fatty acid β-oxidation (peroxisome); a (5Z)-alkan-5-enoyl-CoA -> fatty acid β-oxidation (peroxisome)
Evidence in the reference record: computational

Summary (from the reference record of this pathway):
This is an alternative degradation route of fatty acids with cis-double bonds on odd-number carbons, for example, oleate, that was proposed after the identification of a delta3,5-delta2,4-dienoyl-CoA isomerase from yeast [PMID 10455114]. The physiological role of the yeast DCI1 however remains unclear since yeast mutants with a deletion in DCI1 showed no deficiency in utilization of oleate [PMID 10455114]. Later, this pathway was thought to be present in Arabidopsis based on the identification of the Arabidopsis DCI1 [PMID 16040662, 17434787]. No genetics data are available for the Arabidopsis DCI1 thus its physiological role in fatty acid degradation is still unclear. In this pathway, unsaturated fatty acids with cis-double bonds on odd-number carbons (i.e. a double bond on the 9th position in the case of oleate) are converted to cis-5-enoyl-CoA after two rounds of core beta oxidation cycle. Instead of continuing for another round of core beta-oxidation cycle which would yield cis-3-enoyl-CoA to enter fatty acid β-oxidation III (unsaturated, odd number), cis-5-enoyl-CoA once being oxidized to trans-2,cis-5-dienoyl-CoA exits the core beta oxidation. It is converted to trans-3,cis-5-dienoyl-CoA by delta3,delta2-enoyl-CoA isomerase. Trans-3,cis-5-dienoyl-CoA is then converted by the di-isomerase delta3,5-delta2,4-dienoyl-CoA isomerase to trans-2,trans-4-dienoyl-CoA. The latter is further converted to trans-3-enoyl-CoA by 2,4-dienoyl-CoA reductase. Finally, trans-3-enoyl-CoA is converted to trans-2-enoyl-CoA to reenter core beta oxidation for complete degradation.
